Fluorobenzoate degradation - Bradyrhizobium cosmicum
KEGG pathway brs00364
Organism: Bradyrhizobium cosmicum (Prokaryotes > Bacteria > Alphaproteobacteria > Bradyrhizobium)
The steps and any description are KEGG's general ones. This genome's genes are matched to them by orthology.
Class: Metabolism > Xenobiotics biodegradation and metabolism

[Reactions]
* 2-Bromomaleylacetate => 2-Maleylacetate. 2-Bromomaleylacetate + NADH + H+ <=> 2-Maleylacetate + NAD+ + Bromide (R07781, EC 1.3.1.32). Catalysed by maleylacetate reductase: macA (S23_46790), S23_68120.
* Bromoxynil => 3,5-Dibromo-4-hydroxybenzamide. Bromoxynil + H2O <=> 3,5-Dibromo-4-hydroxybenzamide (R07780, EC 4.2.1.84). Catalysed by nitrile hydratase subunit alpha: nthA (S23_36770); nitrile hydratase subunit beta: nthB (S23_36780).
* 5-Fluoromuconolactone => 2-Maleylacetate. 5-Fluoromuconolactone + H2O <=> 2-Maleylacetate + Hydrofluoric acid (R08120, EC 3.1.1.45). Catalysed by carboxymethylenebutenolidase: S23_46100, S23_14310, S23_60670, S23_55000, S23_69470.
* 3-Fluoro-cis,cis-muconate <=> 4-Fluoromuconolactone (R08116, EC 5.5.1.1). Catalysed by muconate cycloisomerase: S23_66510.
* 4-Fluoromuconolactone => 2-Maleylacetate. 4-Fluoromuconolactone + H2O <=> 2-Maleylacetate + Hydrofluoric acid (R08121, EC 3.1.1.45). Catalysed by carboxymethylenebutenolidase: S23_46100, S23_14310, S23_60670, S23_55000, S23_69470.
